Ubiquinone biosynthesis in Fibroporia radiculosa

Class: Cofactor biosynthesis. Proteins placed by automatic annotation (unreviewed entries).

Member: 2-methoxy-6-polyprenyl-1,4-benzoquinol methylase (EC 2.1.1.201). Genes: COQ5 (FIBRA_05160, J4HX21)
  a 2-methoxy-6-(all-trans-polyprenyl)benzene-1,4-diol + S-adenosyl-L-methionine = a 5-methoxy-2-methyl-3-(all-trans-polyprenyl)benzene-1,4-diol + S-adenosyl-L-homocysteine + H(+) [RHEA:28286]
Member: 4-hydroxybenzoate polyprenyltransferase (EC 2.5.1.39). Genes: FIBRA_07038 (J4GU75)
  an all-trans-polyprenyl diphosphate + 4-hydroxybenzoate = a 4-hydroxy-3-(all-trans-polyprenyl)benzoate + diphosphate [RHEA:44504]
Member: 3-demethoxyubiquinol 3-hydroxylase (EC 1.14.99.60). Genes: COQ7 (FIBRA_09006, J4ICN4)
  a 5-methoxy-2-methyl-3-(all-trans-polyprenyl)benzene-1,4-diol + AH2 + O2 = a 3-demethylubiquinol + A + H2O [RHEA:50908]
Member: 4-hydroxy-3-methoxy-5-polyprenylbenzoate decarboxylase (EC 4.1.1.130). Genes: COQ4 (FIBRA_06243, J4H3Z1)
  a 4-hydroxy-3-methoxy-5-(all-trans-polyprenyl)benzoate + H(+) = a 2-methoxy-6-(all-trans-polyprenyl)phenol + CO2 [RHEA:81179]
Member: 2-methoxy-6-polyprenylphenol 4-hydroxylase (EC 1.14.15.46); 4-hydroxy-3-polyprenylbenzoate 5-hydroxylase (EC 1.14.15.45). Genes: COQ6 (FIBRA_03654, J4H2I7)
  a 2-methoxy-6-(all-trans-polyprenyl)phenol + 2 reduced [2Fe-2S]-[ferredoxin] + O2 + 2 H(+) = a 2-methoxy-6-(all-trans-polyprenyl)benzene-1,4-diol + 2 oxidized [2Fe-2S]-[ferredoxin] + H2O [RHEA:81183]
  a 4-hydroxy-3-(all-trans-polyprenyl)benzoate + 2 reduced [2Fe-2S]-[ferredoxin] + O2 + 2 H(+) = a 3,4-dihydroxy-5-(all-trans-polyprenyl)benzoate + 2 oxidized [2Fe-2S]-[ferredoxin] + H2O [RHEA:81195]
Other members. Genes: FIBRA_01320 (J4H114)
